EMBL GEMs Mastigocladopsis repens PCC 10914: Terpenoid backbone biosynthesis
Organism: Mastigocladopsis repens PCC 10914
3 reactions and 2 genes.
The model file names no subsystems; reactions are grouped by the subsystem or pathway that their identifiers have in BiGG, VMH, KEGG or MetaCyc, so a group may be only a fragment of its pathway.

- 2-C-methyl-D-erythritol 2,4-cyclodiphosphate + NADPH → 1-hydroxy-2-methyl-2-(E)-butenyl 4-diphosphate + H2O + NADP+ in the cytosol. 2C-methyl-D-erythritol 2,4 cyclodiphosphate dehydratase, encoded by WP_017314450.1.
- H+ + 1-hydroxy-2-methyl-2-(E)-butenyl 4-diphosphate + NADPH → Dimethylallyl diphosphate + H2O + NADP+ in the cytosol. 1-hydroxy-2-methyl-2-(E)-butenyl 4-diphosphate reductase (dmpp) (EC 1.17.1.2), encoded by WP_026082749.1.
- H+ + 1-hydroxy-2-methyl-2-(E)-butenyl 4-diphosphate + NADPH → H2O + Isopentenyl diphosphate + NADP+ in the cytosol. 1-hydroxy-2-methyl-2-(E)-butenyl 4-diphosphate reductase (ipdp) (EC 1.17.1.2), encoded by WP_026082749.1.